# Carbon fixation in photosynthetic organisms - Methylophilus medardicus
KEGG pathway mmec00710
Organism: Methylophilus medardicus (Prokaryotes > Bacteria > Betaproteobacteria > Methylophilus)
Genes are placed on KEGG's reference pathway by orthology. The organism may not use every step.
Only part of this genome's gene assignments is listed here.
Class: Metabolism > Energy metabolism

Reactions:
* 3-Phospho-D-glyceroyl phosphate => D-Glyceraldehyde 3-phosphate. D-Glyceraldehyde 3-phosphate + Orthophosphate + NAD+ <=> 3-Phospho-D-glyceroyl phosphate + NADH + H+ (R01061, EC 1.2.1.12). Catalysed by glyceraldehyde 3-phosphate dehydrogenase (phosphorylating): gap (FIU01_02265), gap (FIU01_02280).
* D-Glyceraldehyde 3-phosphate <=> Glycerone phosphate (R01015, EC 5.3.1.1). Catalysed by triosephosphate isomerase (TIM): FIU01_09375.
* D-Fructose 6-phosphate + D-Glyceraldehyde 3-phosphate <=> D-Erythrose 4-phosphate + D-Xylulose 5-phosphate (R01067, EC 2.2.1.1). Catalysed by transketolase: tkt (FIU01_10525).
* D-Erythrose 4-phosphate + D-Fructose 6-phosphate => Sedoheptulose 7-phosphate + D-Glyceraldehyde 3-phosphate. Sedoheptulose 7-phosphate + D-Glyceraldehyde 3-phosphate <=> D-Erythrose 4-phosphate + D-Fructose 6-phosphate (R08575, EC 2.2.1.2). Catalysed by transaldolase: tal (FIU01_05880).
* Sedoheptulose 7-phosphate + D-Glyceraldehyde 3-phosphate <=> D-Ribose 5-phosphate + D-Xylulose 5-phosphate (R01641, EC 2.2.1.1). Catalysed by transketolase: tkt.
* D-Ribose 5-phosphate <=> D-Ribulose 5-phosphate (R01056, EC 5.3.1.6). Catalysed by ribose 5-phosphate isomerase A: rpiA (FIU01_07965), rpiA (FIU01_11755).
